Organism: Cucumis sativus
Source: MapMan bin assignment (MapMan store resource 536)

Large subunit (1):
csav3_3g049730

Small subunit (1):
csav3_5g004400

MapMan bin: Amino acid metabolism > pyruvate group amino acid biosynthesis > pyruvate-derived amino acids > leucine > isopropylmalate isomerase heterodimer
Identifier: 4.3.2.5.2
Parent bin: Amino acid metabolism > pyruvate group amino acid biosynthesis > pyruvate-derived amino acids > leucine
Child terms with annotated genes: Amino acid metabolism > pyruvate group amino acid biosynthesis > pyruvate-derived amino acids > leucine > isopropylmalate isomerase heterodimer > large subunit (1); Amino acid metabolism > pyruvate group amino acid biosynthesis > pyruvate-derived amino acids > leucine > isopropylmalate isomerase heterodimer > small subunit (1)
